Organism: Vibrio furnissii. Proteins placed by automatic annotation (unreviewed entries).

Member: N-acetylglucosamine kinase (EC 2.7.1.59). Genes: nagK (AMR76_18585, A0A0Q2XST7)
  N-acetyl-D-glucosamine + ATP = N-acetyl-D-glucosamine 6-phosphate + ADP + H(+) [RHEA:17417]
Member: anhydro-N-acetylmuramic acid kinase (EC 2.7.1.170). Genes: anmK (AMR76_15920, A0A0Q2MB84)
  1,6-anhydro-N-acetyl-beta-muramate + ATP + H2O = N-acetyl-D-muramate 6-phosphate + ADP + H(+) [RHEA:24952]
Member: N-acetylmuramic acid 6-phosphate etherase (EC 4.2.1.126). Genes: murQ (AMR76_15915, A0A0Q2MAI9)
  N-acetyl-D-muramate 6-phosphate + H2O = N-acetyl-D-glucosamine 6-phosphate + (R)-lactate [RHEA:26410]
Member: UDP-N-acetylmuramate L-alanyl-gamma-D-glutamyl-meso-2,6-diaminoheptanedioate ligase (EC 6.3.2.45). Genes: mpl (AMR76_07745, A0A0Q2SFS7)
  UDP-N-acetyl-alpha-D-muramate + L-alanyl-gamma-D-glutamyl-meso-2,6-diaminopimelate + ATP = UDP-N-acetyl-alpha-D-muramoyl-L-alanyl-gamma-D-glutamyl-meso-2,6-diaminopimelate + ADP + phosphate + H(+) [RHEA:29563]
Other members. Genes: nagZ (AMR76_15925, A0A0Q2SCA2)

Pathway: peptidoglycan recycling (cell wall biogenesis) in Vibrio furnissii.
